Carbamoyl phosphate degradation in Centipeda periodontii DSM 2778

Class: Metabolic intermediate metabolism. Proteins placed by automatic annotation (unreviewed entries).

Sub-pathway: CO(2) and NH(3) from carbamoyl phosphate
Step 1 of 1: carbamate kinase (EC 2.7.2.2). Genes: arcC (HMPREF9081_2509, F5RQH3)
  hydrogencarbonate + NH4(+) + ATP = carbamoyl phosphate + ADP + H2O + H(+) [RHEA:10152]
